Organism: Ganoderma sinense ZZ0214-1. Proteins placed by automatic annotation (unreviewed entries).

Sub-pathway: L-homoserine from L-aspartate
Step 2 of 3: aspartate-semialdehyde dehydrogenase (EC 1.2.1.11). Genes: GSI_01313 (A0A2G8SV29)
  L-aspartate 4-semialdehyde + phosphate + NADP(+) = 4-phospho-L-aspartate + NADPH + H(+) [RHEA:24284]
Step 3 of 3: homoserine dehydrogenase (EC 1.1.1.3). Genes: GSI_14389 (A0A2G8RNK3)
  L-homoserine + NADP(+) = L-aspartate 4-semialdehyde + NADPH + H(+) [RHEA:15761]

Not placed at a step:
Other members. Genes: GSI_00786 (A0A2G8STL3)

Pathway: L-methionine biosynthesis via de novo pathway (amino-acid biosynthesis) in Ganoderma sinense ZZ0214-1.
